Cysteine and methionine metabolism - Erwinia pyrifoliae DSM 12163
KEGG pathway epr00270
Organism: Erwinia pyrifoliae DSM 12163 (Prokaryotes > Bacteria > Enterobacteria > Erwinia)
Genes are placed on KEGG's reference pathway by orthology. The organism may not use every step.
Class: Metabolism > Amino acid metabolism

Cysteine and methionine are sulfur-containing amino acids. Cysteine is synthesized from serine through different pathways in different organism groups. In bacteria and plants, cysteine is converted from serine (via acetylserine) by transfer of hydrogen sulfide. In animals, methionine-derived homocysteine is used as sulfur source and its condensation product with serine (cystathionine) is converted to cysteine. Cysteine is metabolized to pyruvate in multiple routes. Methionine is an essential amino acid, which animals cannot synthesize. In bacteria and plants, methionine is synthesized from aspartate. S-Adenosylmethionine (SAM), synthesized from methionine and ATP, is a methyl group donor in many important transfer reactions including DNA methylation for regulation of gene expression. SAM may also be used to regenerate methionine in the methionine salvage pathway.

## Methionine salvage pathway (module M00034, complete in this genome)
1) L-Methionine => S-Adenosyl-L-methionine. Orthophosphate + Diphosphate + S-Adenosyl-L-methionine <=> ATP + L-Methionine + H2O (R00177, EC 2.5.1.6). Catalysed by S-adenosylmethionine synthetase: metK (EPYR_03215).
2) S-Adenosyl-L-methionine => S-Adenosylmethioninamine. S-Adenosyl-L-methionine + H+ <=> S-Adenosylmethioninamine + CO2 (R00178, EC 4.1.1.50). Catalysed by S-adenosylmethionine decarboxylase: EPYR_00117, speD (EPYR_00865).
3) S-Adenosylmethioninamine => 5'-Methylthioadenosine. S-Adenosylmethioninamine + Putrescine <=> 5'-Methylthioadenosine + Spermidine (R01920, EC 2.5.1.16). Catalysed by spermidine synthase: speE (EPYR_00118), speE (EPYR_00866).
4) 5'-Methylthioadenosine => 5-Methylthio-D-ribose. 5'-Methylthioadenosine + H2O <=> Adenine + 5-Methylthio-D-ribose (R01401, EC 3.2.2.9). Catalysed by adenosylhomocysteine nucleosidase: pfs (EPYR_00911).
5) 5-Methylthio-D-ribose => S-Methyl-5-thio-D-ribose 1-phosphate. ATP + 5-Methylthio-D-ribose <=> ADP + S-Methyl-5-thio-D-ribose 1-phosphate (R04143, EC 2.7.1.100). Catalysed by 5-methylthioribose kinase: mtnK (EPYR_02964).
Alternative to steps 4-5: 5'-Methylthioadenosine => S-Methyl-5-thio-D-ribose 1-phosphate. 5'-Methylthioadenosine + Orthophosphate <=> Adenine + S-Methyl-5-thio-D-ribose 1-phosphate (R01402, EC 2.4.2.28). Catalysed by purine-nucleoside/S-methyl-5'-thioadenosine phosphorylase / adenosine deaminase: yfiH (EPYR_03004).
6) S-Methyl-5-thio-D-ribose 1-phosphate <=> S-Methyl-5-thio-D-ribulose 1-phosphate (R04420, EC 5.3.1.23). Catalysed by methylthioribose-1-phosphate isomerase: eif (EPYR_02965).
7) S-Methyl-5-thio-D-ribulose 1-phosphate => 2,3-Diketo-5-methylthiopentyl-1-phosphate. S-Methyl-5-thio-D-ribulose 1-phosphate <=> 2,3-Diketo-5-methylthiopentyl-1-phosphate + H2O (R07392, EC 4.2.1.109). Catalysed by methylthioribulose-1-phosphate dehydratase: EPYR_02968.
8) 2,3-Diketo-5-methylthiopentyl-1-phosphate => 2-Hydroxy-3-keto-5-methylthiopentenyl-1-phosphate. Reaction R07393. No gene is listed for this step.
9) 2-Hydroxy-3-keto-5-methylthiopentenyl-1-phosphate => 1,2-Dihydroxy-5-(methylthio)pent-1-en-3-one. Reaction R07394. No gene is listed for this step.
Alternative to steps 8-9: 2,3-Diketo-5-methylthiopentyl-1-phosphate => 1,2-Dihydroxy-5-(methylthio)pent-1-en-3-one. 2,3-Diketo-5-methylthiopentyl-1-phosphate + H2O <=> 1,2-Dihydroxy-5-(methylthio)pent-1-en-3-one + Orthophosphate (R07395, EC 3.1.3.77). Catalysed by enolase-phosphatase E1: masA (EPYR_02967).
10) 1,2-Dihydroxy-5-(methylthio)pent-1-en-3-one => 4-Methylthio-2-oxobutanoic acid. 1,2-Dihydroxy-5-(methylthio)pent-1-en-3-one + Oxygen <=> 4-Methylthio-2-oxobutanoic acid + Formate (R07364, EC 1.13.11.54). Catalysed by 1,2-dihydroxy-3-keto-5-methylthiopentene dioxygenase: EPYR_02966.
11) 4-Methylthio-2-oxobutanoic acid => L-Methionine. 4-Methylthio-2-oxobutanoic acid + L-Glutamate <=> L-Methionine + 2-Oxoglutarate (R07396, EC 2.6.1.57). Catalysed by aromatic-amino-acid transaminase: tyrB (EPYR_03566).

## Methionine biosynthesis, aspartate => homoserine => methionine (module M00017, complete in this genome)
1) L-Aspartate => 4-Phospho-L-aspartate. ATP + L-Aspartate <=> ADP + 4-Phospho-L-aspartate (R00480, EC 2.7.2.4). Catalysed by aspartate kinase: lysC (EPYR_03591); bifunctional aspartokinase / homoserine dehydrogenase 1: thrA (EPYR_00726); bifunctional aspartokinase / homoserine dehydrogenase 2: metL (EPYR_00160).
2) 4-Phospho-L-aspartate => L-Aspartate 4-semialdehyde. L-Aspartate 4-semialdehyde + Orthophosphate + NADP+ <=> 4-Phospho-L-aspartate + NADPH + H+ (R02291, EC 1.2.1.11). Catalysed by aspartate-semialdehyde dehydrogenase: asd (EPYR_03719).
3) L-Aspartate 4-semialdehyde <=> L-Homoserine. L-Homoserine + NAD+ <=> L-Aspartate 4-semialdehyde + NADH + H+ (R01773, EC 1.1.1.3). Catalysed by bifunctional aspartokinase / homoserine dehydrogenase 1: thrA; bifunctional aspartokinase / homoserine dehydrogenase 2: metL. Alternatively: L-Homoserine + NADP+ <=> L-Aspartate 4-semialdehyde + NADPH + H+ (R01775, EC 1.1.1.3). Catalysed by bifunctional aspartokinase / homoserine dehydrogenase 1: thrA; bifunctional aspartokinase / homoserine dehydrogenase 2: metL.
4) L-Homoserine <=> O-Succinyl-L-homoserine. Succinyl-CoA + L-Homoserine <=> CoA + O-Succinyl-L-homoserine (R01777, EC 2.3.1.46). Catalysed by homoserine O-succinyltransferase/O-acetyltransferase: metA (EPYR_03595).
5) O-Succinyl-L-homoserine => L-Cystathionine. O-Succinyl-L-homoserine + L-Cysteine <=> L-Cystathionine + Succinate (R03260, EC 2.5.1.48). Catalysed by cystathionine gamma-synthase: metB (EPYR_00159).
6) From the product of step 3: L-Homoserine => O-Phospho-L-homoserine. ATP + L-Homoserine <=> ADP + O-Phospho-L-homoserine (R01771, EC 2.7.1.39). Catalysed by homoserine kinase: thrB (EPYR_00727).
7) O-Phospho-L-homoserine => L-Cystathionine. Reaction R13363. No gene is listed for this step.
8) L-Cystathionine => L-Homocysteine. L-Cystathionine + H2O <=> L-Homocysteine + Ammonia + Pyruvate (R01286, EC 4.4.1.13). Catalysed by cysteine-S-conjugate beta-lyase: metC (EPYR_03392); cysteine-S-conjugate beta-lyase: patB (EPYR_01672).
9) L-Homocysteine => L-Methionine. 5-Methyltetrahydropteroyltri-L-glutamate + L-Homocysteine <=> Tetrahydropteroyltri-L-glutamate + L-Methionine (R04405, EC 2.1.1.14). Catalysed by 5-methyltetrahydropteroyltriglutamate--homocysteine methyltransferase: metE (EPYR_00228).

## Cysteine biosynthesis, serine => cysteine (module M00021, complete in this genome)
1) L-Serine <=> O-Acetyl-L-serine. L-Serine + Acetyl-CoA <=> O-Acetyl-L-serine + CoA (R00586, EC 2.3.1.30). Catalysed by serine O-acetyltransferase: cysE (EPYR_00106).
2) O-Acetyl-L-serine + Hydrogen sulfide => L-Cysteine. O-Acetyl-L-serine + Hydrogen sulfide <=> L-Cysteine + Acetate (R00897, EC 2.5.1.47). Catalysed by cysteine synthase: cysK (EPYR_01221).

## Cysteine biosynthesis, methionine => cysteine (module M00609, partly present)
1) L-Methionine => S-Adenosyl-L-methionine. Reaction R00177 (metK), as in step 1 of module M00034.
2) S-Adenosyl-L-methionine => S-Adenosyl-L-homocysteine. Reaction R10404. No gene is listed for this step.
3) S-Adenosyl-L-homocysteine => S-Ribosyl-L-homocysteine. S-Adenosyl-L-homocysteine + H2O <=> S-Ribosyl-L-homocysteine + Adenine (R00194, EC 3.2.2.9). Catalysed by adenosylhomocysteine nucleosidase: pfs.
4) S-Ribosyl-L-homocysteine => L-Homocysteine. S-Ribosyl-L-homocysteine <=> (S)-4,5-Dihydroxypentane-2,3-dione + L-Homocysteine (R01291, EC 4.4.1.21). Catalysed by S-ribosylhomocysteine lyase: luxS (EPYR_03027).
5) L-Homocysteine => L-Cystathionine. Reaction R10305. No gene is listed for this step.
6) L-Cystathionine <=> L-Cysteine. Reaction R01001. No gene is listed for this step.

## Further reactions
S-Adenosyl-L-methionine => S-Adenosyl-L-homocysteine. S-Adenosyl-L-methionine + DNA cytosine <=> S-Adenosyl-L-homocysteine + 5-Methylcytosine in DNA (R04858, EC 2.1.1.37). Catalysed by DNA (cytosine-5)-methyltransferase 1: dcm (EPYR_01599), dcm (EPYR_03257).
L-Methionine => Methanethiol. L-Methionine + H2O <=> Methanethiol + Ammonia + 2-Oxobutanoate (R00654, EC 4.4.1.11). Catalysed by methionine-gamma-lyase: mdeA (EPYR_00883).
S-Adenosyl-L-methionine => N-Acyl-L-homoserine lactone + 5'-Methylthioadenosine. Acyl-[acyl-carrier protein] + S-Adenosyl-L-methionine <=> Acyl-carrier protein + 5'-Methylthioadenosine + N-Acyl-L-homoserine lactone (R08940, EC 2.3.1.184). Catalysed by acyl homoserine lactone synthase: expI (EPYR_02385).
1,2-Dihydroxy-5-(methylthio)pent-1-en-3-one => 3-(Methylthio)propanoate. 1,2-Dihydroxy-5-(methylthio)pent-1-en-3-one + Oxygen <=> 3-(Methylthio)propanoate + Formate + CO (R07363, EC 1.13.11.53). Catalysed by 1,2-dihydroxy-3-keto-5-methylthiopentene dioxygenase: EPYR_02966.
L-Homoserine => O-Acetyl-L-homoserine. Acetyl-CoA + L-Homoserine <=> CoA + O-Acetyl-L-homoserine (R01776, EC 2.3.1.31). Catalysed by homoserine O-succinyltransferase/O-acetyltransferase: metA.
O-Acetyl-L-homoserine => L-Homocysteine. O-Acetyl-L-homoserine + Thiosulfate + Thioredoxin + H+ <=> L-Homocysteine + Sulfite + Thioredoxin disulfide + Acetate (R02026). Catalysed by cystathionine gamma-synthase: metB.
O-Acetyl-L-homoserine => L-Cystathionine. O-Acetyl-L-homoserine + L-Cysteine <=> L-Cystathionine + Acetate (R03217, EC 2.5.1.48). Catalysed by cystathionine gamma-synthase: metB.
O-Succinyl-L-homoserine => 2-Oxobutanoate. O-Succinyl-L-homoserine + H2O <=> 2-Oxobutanoate + Succinate + Ammonia (R00999, EC 2.5.1.48). Catalysed by cystathionine gamma-synthase: metB.
2-Oxobutanoate <=> (S)-2-Aminobutanoate. (S)-2-Aminobutanoate + 2-Oxoglutarate <=> 2-Oxobutanoate + L-Glutamate (R10991, EC 2.6.1.42). Catalysed by branched-chain amino acid aminotransferase: ilvE (EPYR_00181), ilvE (EPYR_01532).
(S)-2-Aminobutanoate => gamma-L-Glutamyl-L-2-aminobutyrate. ATP + L-Glutamate + (S)-2-Aminobutanoate <=> ADP + Orthophosphate + gamma-L-Glutamyl-L-2-aminobutyrate (R10993, EC 6.3.2.2). Catalysed by glutamate---cysteine ligase: gshA (EPYR_03028).
O-Succinyl-L-homoserine => L-Homocysteine. O-Succinyl-L-homoserine + Hydrogen sulfide <=> L-Homocysteine + Succinate (R01288, EC 2.5.1.48). Catalysed by cystathionine gamma-synthase: metB.
L-Cysteine <=> Pyruvate. L-Cysteine + H2O <=> Hydrogen sulfide + Pyruvate + Ammonia (R00782, EC 4.4.1.13). Catalysed by cysteine-S-conjugate beta-lyase: metC; cysteine-S-conjugate beta-lyase: patB.
3-Sulfino-L-alanine => 3-Sulfinylpyruvate. 3-Sulfino-L-alanine + 2-Oxoglutarate <=> 3-Sulfinylpyruvate + L-Glutamate (R02619, EC 2.6.1.1). Catalysed by aspartate aminotransferase: aspC (EPYR_02434).
Mercaptopyruvate => Pyruvate. Mercaptopyruvate + Thioredoxin <=> Hydrogen sulfide + Pyruvate + Thioredoxin disulfide (R03105, EC 2.8.1.2). Catalysed by thiosulfate/3-mercaptopyruvate sulfurtransferase: sseA (EPYR_01103).
L-Cysteine <=> Mercaptopyruvate. L-Cysteine + 2-Oxoglutarate <=> Mercaptopyruvate + Glutamate (R00896, EC 2.6.1.1). Catalysed by aspartate aminotransferase: aspC.
L-Cysteate <=> 3-Sulfopyruvate. L-Cysteate + 2-Oxoglutarate <=> 3-Sulfopyruvate + L-Glutamate (R02433, EC 2.6.1.1). Catalysed by aspartate aminotransferase: aspC.
L-Cystine => Thiocysteine. L-Cystine + H2O <=> Pyruvate + Ammonia + Thiocysteine (R02408, EC 4.4.1.13). Catalysed by cysteine-S-conjugate beta-lyase: metC; cysteine-S-conjugate beta-lyase: patB.
L-Serine => Dehydroalanine. L-Serine <=> Dehydroalanine + H2O (R00590, EC 4.3.1.17). Catalysed by L-serine dehydratase: sdaA (EPYR_01724).
O-Phospho-L-serine <=> 3-Phosphonooxypyruvate. O-Phospho-L-serine + 2-Oxoglutarate <=> 3-Phosphonooxypyruvate + L-Glutamate (R04173, EC 2.6.1.52). Catalysed by phosphoserine aminotransferase: serC (EPYR_02454).
3-Phosphonooxypyruvate <=> 3-Phospho-D-glycerate. 3-Phospho-D-glycerate + NAD+ <=> 3-Phosphonooxypyruvate + NADH + H+ (R01513, EC 1.1.1.95). Catalysed by D-3-phosphoglycerate dehydrogenase / 2-oxoglutarate reductase: serA (EPYR_03190).
O-Phospho-L-serine => L-Cysteine. O-Phospho-L-serine + Hydrogen sulfide <=> L-Cysteine + Orthophosphate (R07274, EC 2.5.1.47). Catalysed by cysteine synthase: cysK.
O-Acetyl-L-serine => S-Sulfo-L-cysteine. O-Acetyl-L-serine + Thiosulfate <=> S-Sulfo-L-cysteine + Acetate (R03132, EC 2.5.1.144). Catalysed by S-sulfo-L-cysteine synthase (O-acetyl-L-serine-dependent): cysM (EPYR_01214).
L-Methionine S-oxide => L-Methionine. L-Methionine + Thioredoxin disulfide + H2O <=> L-Methionine S-oxide + Thioredoxin (R02025, EC 1.8.4.14). Catalysed by L-methionine (R)-S-oxide reductase: yebR (EPYR_01714).
(2R)-3-Sulfolactate <=> 3-Sulfopyruvate. (2R)-3-Sulfolactate + NAD+ <=> 3-Sulfopyruvate + NADH + H+ (R07136, EC 1.1.1.37). Catalysed by malate dehydrogenase: mdh (EPYR_00318).

## Modules complete in this genome
Cysteine biosynthesis, serine => cysteine (M00021)
Methionine salvage pathway (M00034)
Methionine biosynthesis, aspartate => homoserine => methionine (M00017)
